Pathway: Purine metabolism - Staphylothermus marinus
KEGG pathway smr00230
Organism: Staphylothermus marinus (Prokaryotes > Archaea > Thermoproteota > Staphylothermus)
The steps and any description are KEGG's general ones. This genome's genes are matched to them by orthology.
Class: Metabolism > Nucleotide metabolism

## Adenine ribonucleotide biosynthesis, IMP => ADP,ATP (module M00049, partly present)
(1) IMP => N6-(1,2-Dicarboxyethyl)-AMP. Reaction R01135. No gene is listed for this step.
(2) N6-(1,2-Dicarboxyethyl)-AMP => AMP. Reaction R01083. No gene is listed for this step.
(3) AMP <=> ADP. ATP + AMP <=> 2 ADP (R00127, EC 2.7.4.3). Catalysed by adenylate kinase: Smar_0398; adenylate kinase: Smar_0791.
(4) ADP <=> ATP. ATP + NDP <=> ADP + Nucleoside triphosphate (R00331, EC 2.7.4.6). Catalysed by nucleoside-diphosphate kinase: Smar_0828.

## Further reactions
* 1-(5'-Phosphoribosyl)-5-amino-4-imidazolecarboxamide => 1-(5'-Phosphoribosyl)-5-formamido-4-imidazolecarboxamide. Formate + ATP + 1-(5'-Phosphoribosyl)-5-amino-4-imidazolecarboxamide <=> ADP + Orthophosphate + 1-(5'-Phosphoribosyl)-5-formamido-4-imidazolecarboxamide (R06975, EC 6.3.4.23). Catalysed by 5-formaminoimidazole-4-carboxamide-1-(beta)-D-ribofuranosyl 5'-monophosphate synthetase: Smar_1525.
* GDP <=> GTP. ATP + GDP <=> ADP + GTP (R00330, EC 2.7.4.6). Catalysed by nucleoside-diphosphate kinase: Smar_0828.
* D-Ribose 5-phosphate => 5-Phospho-alpha-D-ribose 1-diphosphate. ATP + D-Ribose 5-phosphate <=> AMP + 5-Phospho-alpha-D-ribose 1-diphosphate (R01049, EC 2.7.6.1). Catalysed by ribose-phosphate pyrophosphokinase: Smar_1238.
* Adenine => Hypoxanthine. Adenine + H2O <=> Hypoxanthine + Ammonia (R01244, EC 3.5.4.2). Catalysed by adenine deaminase: Smar_0382.
* dAMP <=> dADP. ATP + dAMP <=> ADP + dADP (R01547, EC 2.7.4.3). Catalysed by adenylate kinase: Smar_0398; adenylate kinase: Smar_0791.
* dADP <=> dATP. ATP + dADP <=> ADP + dATP (R01137, EC 2.7.4.6). Catalysed by nucleoside-diphosphate kinase: Smar_0828.
* Carbamoyl phosphate => HCO3- + Ammonia. ATP + Ammonia + HCO3- <=> ADP + Carbamoyl phosphate + H2O (R00150, EC 2.7.2.2). Catalysed by carbamate kinase: Smar_0235.
* ADP => P1,P4-Bis(5'-adenosyl)tetraphosphate. ADP + ATP <=> Orthophosphate + P1,P4-Bis(5'-adenosyl)tetraphosphate (R00126, EC 2.7.7.53). Catalysed by ATP adenylyltransferase: Smar_0973.
* ATP => ADP. ATP + H2O <=> ADP + Orthophosphate (R00086, EC 3.6.1.15). Catalysed by nucleoside-triphosphatase: Smar_1253.
* ATP => 3',5'-Cyclic AMP. ATP <=> 3',5'-Cyclic AMP + Diphosphate (R00089, EC 4.6.1.1). Catalysed by adenylate cyclase, class 2: Smar_1193.
* ATP => dATP. ATP + Formate <=> dATP + CO2 + H2O (R11634, EC 1.1.98.6). Catalysed by ribonucleoside-triphosphate reductase (formate): Smar_1080.
* dGDP <=> dGTP. ATP + dGDP <=> ADP + dGTP (R01857, EC 2.7.4.6). Catalysed by nucleoside-diphosphate kinase: Smar_0828.
* dGTP => dGMP. dGTP + H2O <=> dGMP + Diphosphate (R01855, EC 3.6.1.-). Catalysed by XTP/dITP diphosphohydrolase: Smar_0840.
* dZDP => dZTP. dZDP + ATP <=> dZTP + ADP (R12853, EC 2.7.4.6). Catalysed by nucleoside-diphosphate kinase: Smar_0828.
* GTP => 3',5'-Cyclic GMP. GTP <=> 3',5'-Cyclic GMP + Diphosphate (R00434, EC 4.6.1.1). Catalysed by adenylate cyclase, class 2: Smar_1193.
* GTP => dGTP. GTP + Formate <=> dGTP + CO2 + H2O (R11633, EC 1.1.98.6). Catalysed by ribonucleoside-triphosphate reductase (formate): Smar_1080.
* ITP => IDP. ITP + H2O <=> IDP + Orthophosphate (R00719, EC 3.6.1.73). Catalysed by inosine/xanthosine triphosphatase: Smar_1246.
* IDP <=> ITP. ATP + IDP <=> ADP + ITP (R00722, EC 2.7.4.6). Catalysed by nucleoside-diphosphate kinase: Smar_0828.
* ITP => IMP. ITP + H2O <=> IMP + Diphosphate (R00720, EC 3.6.1.66). Catalysed by XTP/dITP diphosphohydrolase: Smar_0840.
* ADP-ribose => D-Ribose 5-phosphate. ADP-ribose + H2O <=> AMP + D-Ribose 5-phosphate (R01054, EC 3.6.1.13, 3.6.1.-). Catalysed by ADP-ribose diphosphatase: Smar_1181.
* alpha-D-Ribose 1-phosphate <=> D-Ribose 5-phosphate (R01057, EC 5.4.2.2, 5.4.2.7). Catalysed by phosphomannomutase / phosphoglucomutase: Smar_1286; phosphopentomutase: Smar_1455.
* XTP => Xanthosine 5'-phosphate. XTP + H2O <=> Xanthosine 5'-phosphate + Diphosphate (R02720, EC 3.6.1.66). Catalysed by XTP/dITP diphosphohydrolase: Smar_0840.
* dIDP <=> dITP. ATP + dIDP <=> ADP + dITP (R03530, EC 2.7.4.6). Catalysed by nucleoside-diphosphate kinase: Smar_0828.
* dITP => 2'-Deoxyinosine 5'-phosphate. dITP + H2O <=> 2'-Deoxyinosine 5'-phosphate + Diphosphate (R03531, EC 3.6.1.66). Catalysed by XTP/dITP diphosphohydrolase: Smar_0840.
* Sulfate => Adenylyl sulfate. ATP + Sulfate <=> Diphosphate + Adenylyl sulfate (R00529, EC 2.7.7.4). Catalysed by sulfate adenylyltransferase: Smar_0337.
* Adenylyl sulfate => 3'-Phosphoadenylyl sulfate. ATP + Adenylyl sulfate <=> ADP + 3'-Phosphoadenylyl sulfate (R00509, EC 2.7.1.25). Catalysed by adenylylsulfate kinase: Smar_0339.
* Adenylyl sulfate => P1,P4-Bis(5'-adenosyl)tetraphosphate. Adenylyl sulfate + ATP <=> Sulfate + P1,P4-Bis(5'-adenosyl)tetraphosphate (R01618, EC 2.7.7.53). Catalysed by ATP adenylyltransferase: Smar_0973.

## Compounds on the reference map, across all species
ATP; ADP; CO2; Ammonia; AMP; GDP; Glycine; DNA; GTP; RNA; Glyoxylate; 3'-Phosphoadenylyl sulfate; Adenosine 3',5'-bisphosphate; Sulfate; L-Glutamine; ITP; Urea; IDP; D-Ribose 5-phosphate; 5-Phospho-alpha-D-ribose 1-diphosphate; IMP; dATP; GMP; Adenine; Carbamoyl phosphate; dADP; Oxalate; Adenosine; Adenylyl sulfate; Guanine; Hypoxanthine; dGTP; HCO3-; Inosine; ADP-ribose; Deoxyguanosine; dAMP; dGDP; dGMP; Urate; Xanthine; Guanosine; Allantoate; Deoxyadenosine; 3',5'-Cyclic AMP; (S)-Ureidoglycolate; alpha-D-Ribose 1-phosphate; Xanthosine 5'-phosphate; XTP; Oxalureate; 3',5'-Cyclic GMP; Guanosine 3',5'-bis(diphosphate); P1,P4-Bis(5'-adenosyl)tetraphosphate; P1,P4-Bis(5'-guanosyl) tetraphosphate; dIDP; dITP; 3'-AMP; Oxamate; Xanthosine; (S)-Ureidoglycine; (R)(-)-Allantoin; (S)-Allantoin; 2',3'-Cyclic AMP; N-Formiminoglycine; 5-Phosphoribosylamine; Aminoimidazole ribotide; Adenosine tetraphosphate; Inosine 5'-tetraphosphate; N6-(1,2-Dicarboxyethyl)-AMP; 5'-Phosphoribosylglycinamide; 5-Amino-4-imidazolecarboxyamide; 5'-Phosphoribosyl-N-formylglycinamide; P1,P4-Bis(5'-xanthosyl) tetraphosphate; Guanosine 3'-diphosphate 5'-triphosphate; 2-(Formamido)-N1-(5'-phosphoribosyl)acetamidine; 1-(5'-Phosphoribosyl)-5-amino-4-imidazolecarboxamide; 1-(5'-Phosphoribosyl)-5-formamido-4-imidazolecarboxamide; 1-(5-Phospho-D-ribosyl)-5-amino-4-imidazolecarboxylate; 1-(5'-Phosphoribosyl)-5-amino-4-(N-succinocarboxamide)-imidazole; 5-Aminoimidazole; Deoxyinosine; Urate-3-ribonucleoside; 5-Ureido-4-imidazole carboxylate; 5-Amino-4-imidazole carboxylate; Acetyl adenylate; Guanosine 3'-phosphate; 2',3'-Cyclic GMP; Imidazolone; 2'-Deoxyinosine 5'-phosphate; P1,P3-Bis(5'-adenosyl) triphosphate; 5'-Benzoylphosphoadenosine; 5'-Butyrylphosphoinosine; 5-Hydroxyisourate; 5-Hydroxy-2-oxo-4-ureido-2,5-dihydro-1H-imidazole-5-carboxylate; 5-Carboxyamino-1-(5-phospho-D-ribosyl)imidazole; N6-Succino-2-amino-2'-deoxyadenylate; dZMP; dZDP; dZTP; 8-Hydroxyadenine; 2,8-Dihydroxyadenine

## Modules complete in this genome
* PRPP biosynthesis, ribose-5P => PRPP (M00005)
* Pentose bisphosphate pathway (nucleoside degradation), archaea, nucleoside/NMP => 3-PGA/glycerone phosphate (M00968)

## Related pathways
* Pentose phosphate pathway; Arginine biosynthesis; Alanine, aspartate and glutamate metabolism; Glycine, serine and threonine metabolism; Glyoxylate and dicarboxylate metabolism; Thiamine metabolism; Riboflavin metabolism; Folate biosynthesis
